Galactose metabolism in Providencia huaxiensis
Subsystem of 2027290.27 (emmamglass/ProbioticsAndWomensHealth), a genome-scale metabolic model of Providencia huaxiensis. It holds 15 reactions and 24 genes.
The model file names no subsystems; reactions are grouped by the subsystem or pathway that their identifiers have in BiGG, VMH, KEGG or MetaCyc, so a group may be only a fragment of its pathway.
Gene identifiers with a prefix, such as prq:CYG50_14215, appear to be sequence matches in KEGG and can belong to other species.

1. Protein-N(pai)-phosphohistidine:N-Acetyl-D-galactosamine N(pai)-phosphotransferase (rxn15728_c), EC 2.7.1.69
   N-Acetyl-beta-D-galactosamine + Protein N-pros-phosphohistidine ⇌ N-Acetyl-D-galactosamine 6-phosphate + Protein histidine  (cytosol)
   Genes: prq:CYG50_14215 or prq:CYG50_14210 or prq:CYG50_14225 or prq:CYG50_14220

2. N-Acetyl-D-galactosamine 6-phosphate amidohydrolase (rxn03504_c), EC 3.5.1.25
   N-Acetyl-D-galactosamine 6-phosphate + H2O ⇌ D-Galactosamine 6-phosphate + Acetate  (cytosol)
   Genes: prq:CYG50_14230

3. Protein-N(Pai)-Phosphohistidine:D-Galactosamine N(Pai)-Phosphotransferase (rxn11879_c), EC 2.7.1.69
   D-Chondrosamine + Protein N-pros-phosphohistidine ⇌ D-Galactosamine 6-phosphate + Protein histidine  (cytosol)
   Genes: ppe:PEPE_0171 or prq:CYG50_14225

4. Protein-N(pai)-phosphohistidine:sugar N(pai)-phosphotransferase (rxn15459_c), EC 2.7.1.69
   beta-Lactose + Protein N-pros-phosphohistidine ⇌ Lactose-6-phosphate + Protein histidine  (cytosol)
   Genes: csb:CLSA_c41100 or str:Sterm_3458 or lrn:CMV25_10690

5. Stachyose Fructohydrolase (rxn33560_c), EC 3.2.1.26
   Stachyose + H2O ⇌ Manninotriose + D-Fructose  (cytosol)
   Genes: kpj:N559_3834

6. Sucrose Alpha-Glucohydrolase (rxn33488_c), EC 3.2.1.10, 3.2.1.20, 3.2.1.26
   H2O + Sucrose ⇌ D-Fructose + ALPHA-D-GLUCOSE  (cytosol)
   Genes: kpj:N559_3834 or sna:Snas_3307 or laci:CW733_16145

7. Raffinose Fructohydrolase (rxn31954_c), EC 3.2.1.26
   Melitose + H2O ⇌ Melibiose + D-Fructose  (cytosol)
   Genes: kpj:N559_3834

8. 4-epimerase (rxn38829_c), EC 5.1.3.2
   UDP-glucose ⇌ UDP-galactose  (cytosol)
   Genes: dka:DKAM_1095 or prq:CYG50_18415 or nwa:Nwat_0918 or mdn:JT25_008190 or prq:CYG50_01595 or prq:CYG50_16595

9. UDPglucose:alpha-D-galactose-1-phosphate uridylyltransferase (rxn00701_c), EC 2.7.7.12
   UDP-glucose + D-Galactose 1-phosphate ⇌ UDP-galactose + Glucose-1-phosphate  (cytosol)
   Genes: prq:CYG50_18420 or prq:CYG50_01600

10. ATP:D-galactose 1-phosphotransferase (rxn34770_c), EC 2.7.1.6
   Galactose + ATP ⇌ D-Galactose 1-phosphate + ADP + H+  (cytosol)
   Genes: prq:CYG50_01605

11. CTP:D-Tagatose 6-phosphate 1-phosphotransferase (rxn32803_c), EC 2.7.1.11
   D-Tagatose 6-phosphate + CTP ⇌ H+ + CDP + D-Tagatose 1,6-biphosphate  (cytosol)
   Genes: prq:CYG50_17005

12. D-Tagatose 1,6-Bisphosphate D-Glyceraldehyde-3-Phosphate-Lyase (Glycerone-Phosphate-Forming) (rxn00787_c), EC 4.1.2.40
   D-Tagatose 1,6-biphosphate ⇌ Glycerone-phosphate + Glyceraldehyde3-phosphate  (cytosol)
   Genes: prq:CYG50_14175 or prq:CYG50_14200

13. ITP:D-Tagatose 6-phosphate 1-phosphotransferase (rxn32571_c), EC 2.7.1.11
   ITP + D-Tagatose 6-phosphate ⇌ H+ + IDP + D-Tagatose 1,6-biphosphate  (cytosol)
   Genes: prq:CYG50_17005

14. UTP:D-Tagatose 6-phosphate 1-phosphotransferase (rxn32492_c), EC 2.7.1.11
   UTP + D-Tagatose 6-phosphate ⇌ UDP + H+ + D-Tagatose 1,6-biphosphate  (cytosol)
   Genes: prq:CYG50_17005

15. ATP:D-tagatose-6-phosphate 1-phosphotransferase (rxn33087_c), EC 2.7.1.11, 2.7.1.144, 2.7.1.56
   ATP + D-Tagatose 6-phosphate ⇌ ADP + H+ + D-Tagatose 1,6-biphosphate  (cytosol)
   Genes: prq:CYG50_17005

Genes: prq:CYG50_14215, prq:CYG50_14210, prq:CYG50_14225, prq:CYG50_14220, kpj:N559_3834, sna:Snas_3307, laci:CW733_16145, prq:CYG50_14175, prq:CYG50_14200, dka:DKAM_1095, prq:CYG50_18415, nwa:Nwat_0918, mdn:JT25_008190, prq:CYG50_01595, prq:CYG50_16595, csb:CLSA_c41100, str:Sterm_3458, lrn:CMV25_10690, prq:CYG50_01605, prq:CYG50_14230, ppe:PEPE_0171, prq:CYG50_17005, prq:CYG50_18420, prq:CYG50_01600